Organism: Macrococcus hajekii. Proteins placed by automatic annotation (unreviewed entries).

Sub-pathway: D-glyceraldehyde 3-phosphate and glycerone phosphate from D-glucose
Step 2 of 4: glucose-6-phosphate isomerase (EC 5.3.1.9). Genes: pgi (ERX37_05085, A0A4R6BNL5)
  alpha-D-glucose 6-phosphate = beta-D-fructose 6-phosphate [RHEA:11816]
Step 3 of 4: 6-phosphofructokinase (EC 2.7.1.11). Genes: pfkA (ERX37_01050, A0A4R6BM34)
  beta-D-fructose 6-phosphate + ATP = beta-D-fructose 1,6-bisphosphate + ADP + H(+) [RHEA:16109]
Step 4 of 4: fructose-bisphosphate aldolase (EC 4.1.2.13). Genes: ERX37_10610 (A0A4R6BHY6)
  beta-D-fructose 1,6-bisphosphate = D-glyceraldehyde 3-phosphate + dihydroxyacetone phosphate [RHEA:14729]

Sub-pathway: D-glyceraldehyde 3-phosphate from glycerone phosphate
Step 1 of 1: triose-phosphate isomerase (EC 5.3.1.1). Genes: tpiA (ERX37_08070, A0A4R6BIN2)
  D-glyceraldehyde 3-phosphate = dihydroxyacetone phosphate [RHEA:18585]

Sub-pathway: pyruvate from D-glyceraldehyde 3-phosphate
Step 2 of 5: phosphoglycerate kinase (EC 2.7.2.3). Genes: pgk (ERX37_08075, A0A4R6BIP2)
  (2R)-3-phosphoglycerate + ATP = (2R)-3-phospho-glyceroyl phosphate + ADP [RHEA:14801]
Step 3 of 5: phosphoglycerate mutase (2,3-diphosphoglycerate-dependent) (EC 5.4.2.11); phosphoglycerate mutase (2,3-diphosphoglycerate-independent) (EC 5.4.2.12). Genes: gpmI (ERX37_08065, A0A4R6BIS9)
  (2R)-2-phosphoglycerate = (2R)-3-phosphoglycerate [RHEA:15901]
Step 4 of 5: phosphopyruvate hydratase (EC 4.2.1.11). Genes: eno (ERX37_08060, A0A4R6BII4)
  (2R)-2-phosphoglycerate = phosphoenolpyruvate + H2O [RHEA:10164]
Step 5 of 5: pyruvate kinase (EC 2.7.1.40). Genes: pyk (ERX37_01055, A0A4R6BLX6)
  pyruvate + ATP = phosphoenolpyruvate + ADP + H(+) [RHEA:18157]

Pathway: glycolysis (carbohydrate degradation) in Macrococcus hajekii.
